Organism: Dolichospermum flos-aquae CCAP 1403 13F, genome GCF_012516395.1 (Cyanobacteriota); 10 of 16 orthologous groups of one pathway present.

- RsmA, 16S rRNA A1518 and A1519 N6-dimethyltransferase RsmA/KsgA/DIM1 (COG0030; EC 2.1.1.182): HGD76_RS23670 (WP_168697213.1, 272 aa)
- RsmB, 16S rRNA C967 or C1407 C5-methylase, RsmB/RsmF family (COG0144; EC 2.1.1.176): HGD76_RS01730 (WP_168694778.1, 317 aa), HGD76_RS14965 (WP_168696258.1, 446 aa)
- RsmD, 16S rRNA G966 N2-methylase RsmD (COG0742; EC 2.1.1.171): HGD76_RS05540 (WP_168695195.1, 193 aa)
- RsmE, 16S rRNA U1498 N3-methylase RsmE (COG1385; EC 2.1.1.193): HGD76_RS20085 (WP_148766500.1, 234 aa)
- RsmG, 16S rRNA G527 N7-methylase RsmG (COG0357; EC 2.1.1.170): HGD76_RS15240 (WP_168697462.1, 244 aa)
- RmsH, 16S rRNA C1402 N4-methylase RsmH (COG0275; EC 2.1.1.199): HGD76_RS15445 (WP_168696310.1, 301 aa)
- RsmI, 16S rRNA C1402 (ribose-2'-O) methylase RsmI (COG0313; EC 2.1.1.198): HGD76_RS04670 (WP_168651402.1, 284 aa)
- RimM, 16S rRNA maturation factor RimM (COG0806): HGD76_RS08935 (WP_168695570.1, 218 aa)
- RsuA, 16S rRNA U516 or 23S rRNA U2605 pseudouridylate synthase RsuA (COG1187; EC 5.4.99.19): HGD76_RS17550 (WP_168696543.1, 257 aa), HGD76_RS21300 (WP_168696958.1, 194 aa)
- YbeY, 16S rRNA maturation RNase YbeY (COG0319): HGD76_RS03460 (WP_148764647.1, 166 aa)
Not found in this genome: RsmC (COG2813), IMP4 (COG2136), Nop10 (COG2260), Tsr3 (COG2042), GAR1 (COG3277), RlmE (COG0293)

Pathway or system: 16S rRNA modification.
